Gluconeogenesis in Bagarius yarrelli

Class: Carbohydrate biosynthesis. Proteins placed by automatic annotation (unreviewed entries).

Member: triose-phosphate isomerase (EC 5.3.1.1); methylglyoxal synthase (EC 4.2.3.3). Genes: Baya_11855 (A0A556V1W8)
  D-glyceraldehyde 3-phosphate = dihydroxyacetone phosphate [RHEA:18585]
  dihydroxyacetone phosphate = methylglyoxal + phosphate [RHEA:17937]
Member: pyruvate carboxylase (EC 6.4.1.1). Genes: Baya_7070 (A0A556TZ65)
  hydrogencarbonate + pyruvate + ATP = oxaloacetate + ADP + phosphate + H(+) [RHEA:20844]
Other members. Genes: Baya_0521 (A0A556TIH7), Baya_6692 (A0A556U1K6)
